Pathway: MAPK signaling pathway - Molothrus ater (brown-headed cowbird)
KEGG pathway mate04010
Organism: Molothrus ater (brown-headed cowbird) (Eukaryotes > Animals > Birds > Passeriformes)
The steps and any description are KEGG's general ones. This genome's genes are matched to them by orthology.
Only part of this genome's gene assignments is listed here.
Class: Environmental Information Processing > Signal transduction

The mitogen-activated protein kinase (MAPK) cascade is a highly conserved module that is involved in various cellular functions, including cell proliferation, differentiation and migration. Mammals express at least four distinctly regulated groups of MAPKs, extracellular signal-related kinases (ERK)-1/2, Jun amino-terminal kinases (JNK1/2/3), p38 proteins (p38alpha/beta/gamma/delta) and ERK5, that are activated by specific MAPKKs: MEK1/2 for ERK1/2, MKK3/6 for the p38, MKK4/7 (JNKK1/2) for the JNKs, and MEK5 for ERK5. Each MAPKK, however, can be activated by more than one MAPKKK, increasing the complexity and diversity of MAPK signalling. Presumably each MAPKKK confers responsiveness to distinct stimuli. For example, activation of ERK1/2 by growth factors depends on the MAPKKK c-Raf, but other MAPKKKs may activate ERK1/2 in response to pro-inflammatory stimuli.

Interactions and regulation (reference wiring, genes placed by orthology):
  3',5'-Cyclic AMP activates RAPGEF2 and PRKACB.
  RAPGEF2 activates KRAS group (KRAS, NRAS, RRAS2, MRAS).
  KRAS group activates BRAF and RAF1.
  RAF1 phosphorylates MAP2K1 and MAP2K2.
  MAP2K2 phosphorylates MAPK1.
  MAPK1 binds LAMTOR3.
  MAPK1 phosphorylates MAPT, MKNK1/MKNK2, RPS6KA2 group (RPS6KA2, RPS6KA1, RPS6KA6, RPS6KA3), ELK4 and MYC.
  LAMTOR3 binds MAP2K1 and MAP2K2.
  MAP2K1 phosphorylates MAPK1.
  RPS6KA2 group phosphorylates ATF4.
  MKNK1/MKNK2 phosphorylates ATF4.
  BRAF phosphorylates MAP2K1 and MAP2K2.
  PRKACB phosphorylates RAP1B.
  RAP1B activates BRAF.
  Diacylglycerol activates PRKCA/PRKCB and PRKACB.
  PRKCA/PRKCB phosphorylates KRAS group and RAF1.
  CACNA1B group (CACNA1B, CACNA1C, CACNA1D, CACNA1E, CACNA1G, CACNA1S, CACNA2D1, CACNA2D3, CACNG1, CACNG3, CACNG5, 118692511 [CACNA1H]) is linked to RASGRF1/RASGRF2 and RASGRP1/RASGRP3 via Calcium cation.
  RASGRP1/RASGRP3 activates KRAS group.
  RASGRF1/RASGRF2 activates KRAS group.
  EGF group (EGF, AREG, FGF4, FGF3, FGF8, FGF7, FGF18, FGF22, FGF16, FGF10, FGF9, FGF6, FGF23, NGF, BDNF, NTF3, INS, IGF1, IGF2, PDGFA, PDGFC, PDGFD, CSF1, KITLG, VEGFA, PGF, VEGFC, VEGFD, HGF, ANGPT1, ANGPT2, ANGPT4, EFNA3, EFNA1, EFNA2, EFNA5, ARTN) activates EGFR group (EGFR, ERBB2, ERBB3, ERBB4, FGFR2, FGFR3, FGFR4, NGFR, NTRK1, NTRK2, INSR, IGF1R, PDGFRA, PDGFRB, CSF1R, KIT, FLT3, FLT1, FLT4, KDR, MET, TEK, EPHA2, RET, 118698642 [FLT1]).
  GNG12 activates RASA2.
  RASA2 inhibits KRAS group.
  SOS1/SOS2 binds GRB2.
  SOS1/SOS2 activates KRAS group.
  GRB2 binds EGFR group.
  NF1 inhibits KRAS group.
  RASA1 inhibits KRAS group.
  PTPN5/DUSP3 inhibits MAPK1 by dephosphorylation.
  DUSP1 group (DUSP1, DUSP4, DUSP8, DUSP5, DUSP7, DUSP16, DUSP6) inhibits MAPK1 by dephosphorylation.
  HSPA8 inhibits MAPK10/MAPK8/MAPK9.
  MAPK10/MAPK8/MAPK9 binds CRKL/CRK.
  MAPK10/MAPK8/MAPK9 phosphorylates JUN/FOS and JUND.
  MAPK10/MAPK8/MAPK9 inhibits NFATC1 and NFATC3 by phosphorylation.
  PPP3CA group (PPP3CA, PPP3CB, PPP3CC, PPP3R1) dephosphorylates NFATC1 and NFATC3.
  ELK4 induces expression of FOS.
  RAC1/CDC42/RAC2 activates PAK2.
  PAK2 phosphorylates MAP3K2/MAP3K3/118684210 [MAP3K3].
  PPM1A inhibits MAP2K3, MAP2K6 and MAP2K4 by dephosphorylation.
  MAP2K4 binds CRKL/CRK and ARRB1.
  MAP2K4 phosphorylates MAPK10/MAPK8/MAPK9.
  MAP2K6 phosphorylates MAPK13 group (MAPK13, MAPK14, MAPK12, MAPK11).
  MAPK13 group phosphorylates ELK4, MEF2C, MAPKAPK5 and MAPKAPK2/MAPKAPK3.
  MAPKAPK2/MAPKAPK3 phosphorylates ATF4.
  MAP2K3 phosphorylates MAPK13 group.
  MAPK8IP1 binds MAPK10/MAPK8/MAPK9.
  DUSP4 group (DUSP4, DUSP8, DUSP5, DUSP7, DUSP16) inhibits MAPK10/MAPK8/MAPK9 and MAPK13 group by dephosphorylation.
  MECOM inhibits MAPK10/MAPK8/MAPK9.
  118695114 [IL1B] activates IL1RAP/118692858 [IL1R1].
  IL1RAP/118692858 [IL1R1] activates MYD88.
  MYD88 activates IRAK4.
  IRAK4 indirectly activates TRAF6.
  TRAF6 binds TAB1.
  TAB1 activates MAP3K7.
  MAP3K7 phosphorylates MAP3K14, CHUK/IKBKB/IKBKG, MAP2K3, MAP2K6 and NLK.
  CHUK/IKBKB/IKBKG acts indirectly on NFKB1/NFKB2/RELA.
  MAP3K14 acts indirectly on NFKB1/NFKB2/RELA.
  MAP3K14 phosphorylates CHUK/IKBKB/IKBKG.
  FASLG activates FAS.
  TGFB2/TGFB3 activates TGFBR2/TGFBR1/118688780 [TGFBR2].
  TNFRSF1A is linked to TRADD (relation type not given).
  TRADD activates TRAF2.
  TRADD indirectly activates CASP3.
  CASP3 activates STK4 and PAK2.
  TRAF2 activates MAP3K5 and TAB1.
  MAP3K5 phosphorylates MAP2K3 and MAP2K6.
  AKT3/AKT1 inhibits MAP3K5 and MAP2K4 by phosphorylation.
  PTPN5/DUSP3 inhibits MAPK10/MAPK8/MAPK9 and MAPK13 group by dephosphorylation.
  GADD45A/GADD45B/GADD45G activates MAP3K4.
  MAP3K4 activates MAP2K3 and MAP2K6 by phosphorylation.
  TAB2 binds TRAF6.
  TAB2 activates MAP3K7.
  TAOK3/TAOK1 activates MAP2K3 and MAP2K6 by phosphorylation.
  PPM1B inhibits MAP3K7 by dephosphorylation.

Genes:
  CASP3 (118686322): caspase 3 [K02187; EC 3.4.22.56]
  NFKB1 (118685939): nuclear factor NF-kappa-B p105 subunit [K02580]
  NGF (118696335): nerve growth factor, beta [K02582]
  NGFR (118696517): tumor necrosis factor receptor superfamily member 16 [K02583]
  PRKCA (118693659): classical protein kinase C alpha type [K02677; EC 2.7.11.13]
  SOS1 (118684914): son of sevenless [K03099]
  SOS2 (118687248): son of sevenless [K03099]
  TNFRSF1A (118693529): tumor necrosis factor receptor superfamily member 1A [K03158]
  TRADD (118691161): tumor necrosis factor receptor type 1-associated DEATH domain protein [K03171]
  TRAF2 (118693500): TNF receptor-associated factor 2 [K03173; EC 2.3.2.27]
  TRAF6 (118686879): TNF receptor-associated factor 6 [K03175; EC 2.3.2.27]
  NTRK1 (118695910): neurotrophic tyrosine kinase receptor type 1 [K03176; EC 2.7.10.1]
  HSPA8 (118695765): heat shock 70kDa protein 1/6/8 [K03283]
  PRKACB (118689335): protein kinase A [K04345; EC 2.7.11.11]
  GNG12 (118689833): guanine nucleotide-binding protein G(I)/G(S)/G(O) subunit gamma-12 [K04347]
  PPP3CA (118685938): serine/threonine-protein phosphatase 2B catalytic subunit [K04348; EC 3.1.3.16]
  PPP3CB (118688173): serine/threonine-protein phosphatase 2B catalytic subunit [K04348; EC 3.1.3.16]
  PPP3CC (118695207): serine/threonine-protein phosphatase 2B catalytic subunit [K04348; EC 3.1.3.16]
  RASGRF1 (118690999): Ras-specific guanine nucleotide-releasing factor 1 [K04349]
  RASGRP1 (118686828): RAS guanyl-releasing protein 1 [K04350]
  RASA1 (118699821): Ras GTPase-activating protein 1 [K04352]
  BDNF (118687480): brain-derived neurotrophic factor [K04355]
  NTF3 (118700425): neurotrophin 3 [K04356]
  EGF (118686040): epidermal growth factor [K04357]
  FGF4 (118686975): fibroblast growth factor [K04358]
  FGF3 (118687552): fibroblast growth factor [K04358]
  FGF8 (118688354): fibroblast growth factor [K04358]
  FGF7 (118690821): fibroblast growth factor [K04358]
  FGF18 (118692079): fibroblast growth factor [K04358]
  FGF22 (118697164): fibroblast growth factor [K04358]
  FGF16 (118698712): fibroblast growth factor [K04358]
  FGF10 (118699758): fibroblast growth factor [K04358]
  FGF9 (118699899): fibroblast growth factor [K04358]
  FGF6 (118700518): fibroblast growth factor [K04358]
  PDGFA (118692367): platelet-derived growth factor subunit A [K04359]
  NTRK2 (118698974): neurotrophic tyrosine kinase receptor type 2 [K04360; EC 2.7.10.1]
  EGFR (118701605): epidermal growth factor receptor [K04361; EC 2.7.10.1]
  PDGFRA (118686323): platelet-derived growth factor receptor alpha [K04363; EC 2.7.10.1]
  GRB2 (118693705): growth factor receptor-bound protein 2 [K04364]
  BRAF (118700519): B-Raf proto-oncogene serine/threonine-protein kinase [K04365; EC 2.7.11.1]
  RAF1 (118700318): RAF proto-oncogene serine/threonine-protein kinase [K04366; EC 2.7.11.1]
  MAP2K1 (118690577): mitogen-activated protein kinase kinase 1 [K04368; EC 2.7.12.2]
  MAP2K2 (118697011): mitogen-activated protein kinase kinase 2 [K04369; EC 2.7.12.2]
  LAMTOR3 (118686033): ragulator complex protein LAMTOR3 [K04370]
  MAPK1 (118692997): mitogen-activated protein kinase 1/3 [K04371; EC 2.7.11.24]
  MKNK1 (118689545): MAP kinase interacting serine/threonine kinase [K04372; EC 2.7.11.1]
  MKNK2 (118696936): MAP kinase interacting serine/threonine kinase [K04372; EC 2.7.11.1]
  RPS6KA2 (118684923): ribosomal protein S6 kinase alpha-1/2/3/6 [K04373; EC 2.7.11.1]
  RPS6KA1 (118695441): ribosomal protein S6 kinase alpha-1/2/3/6 [K04373; EC 2.7.11.1]
  RPS6KA6 (118698598): ribosomal protein S6 kinase alpha-1/2/3/6 [K04373; EC 2.7.11.1]
  RPS6KA3 (118700205): ribosomal protein S6 kinase alpha-1/2/3/6 [K04373; EC 2.7.11.1]
  ATF4 (118698007): cyclic AMP-dependent transcription factor ATF-4 [K04374]
  ELK4 (118696381): ETS domain-containing protein Elk-4 [K04376]
  MYC (118684376): Myc proto-oncogene protein [K04377]
  FOS (118687780): proto-oncogene protein c-fos [K04379]
  MAPT (118696743): microtubule-associated protein tau [K04380]
  118692858: interleukin 1 receptor type I [K04386]
  TGFBR2 (118684036): TGF-beta receptor type-2 [K04388; EC 2.7.11.30]
  118688780: TGF-beta receptor type-2 [K04388; EC 2.7.11.30]
  FASLG (118689260): tumor necrosis factor ligand superfamily member 6 [K04389]
  FAS (118688222): tumor necrosis factor receptor superfamily member 6 [K04390]
  RAC1 (118692773): Ras-related C3 botulinum toxin substrate 1 [K04392]
  CDC42 (118695009): cell division control protein 42 [K04393]
  GADD45A (118689837): growth arrest and DNA-damage-inducible protein [K04402]
  GADD45B (118697156): growth arrest and DNA-damage-inducible protein [K04402]
  GADD45G (118699273): growth arrest and DNA-damage-inducible protein [K04402]
  TAB1 (118698271): TAK1-binding protein 1 [K04403]
  TAB2 (118685075): TAK1-binding protein 2 [K04404]
  MAP4K3 (118684743): mitogen-activated protein kinase kinase kinase kinase 3 [K04406; EC 2.7.11.1]
  MAP4K4 (118692046): mitogen-activated protein kinase kinase kinase kinase 4 [K04407; EC 2.7.11.1]
  NRK (118698685): mitogen-activated protein kinase kinase kinase kinase 4 [K04407; EC 2.7.11.1]
  PAK2 (118690065): p21-activated kinase 2 [K04410; EC 2.7.11.1]
  STK4 (118694481): serine/threonine kinase 4 [K04411]
  MAP3K9 (118687058): mitogen-activated protein kinase kinase kinase 9 [K04417; EC 2.7.11.25]
  MAP3K2 (118688775): mitogen-activated protein kinase kinase kinase 2 [K04420; EC 2.7.11.25]
  118684210: mitogen-activated protein kinase kinase kinase 3 [K04421; EC 2.7.11.25]
  MAP3K3 (118696737): mitogen-activated protein kinase kinase kinase 3 [K04421; EC 2.7.11.25]
  MAP3K20 (118688715): sterile alpha motif and leucine zipper containing kinase AZK [K04424; EC 2.7.11.25]
  MAP3K5 (118684962): mitogen-activated protein kinase kinase kinase 5 [K04426; EC 2.7.11.25]
  MAP3K7 (118685353): mitogen-activated protein kinase kinase kinase 7 [K04427; EC 2.7.11.25]
  MAP3K4 (118684796): mitogen-activated protein kinase kinase kinase 4 [K04428; EC 2.7.11.25]
  TAOK3 (118692834): thousand and one amino acid protein kinase [K04429; EC 2.7.11.1]
  TAOK1 (118694313): thousand and one amino acid protein kinase [K04429; EC 2.7.11.1]
  MAP2K4 (118693725): mitogen-activated protein kinase kinase 4 [K04430; EC 2.7.12.2]
  MAP2K3 (118692669): mitogen-activated protein kinase kinase 3 [K04432; EC 2.7.12.2]
  MAP2K6 (118693632): mitogen-activated protein kinase kinase 6 [K04433; EC 2.7.12.2]
  MAPK8IP1 (118687272): mitogen-activated protein kinase 8 interacting protein 1 [K04434]
  CRKL (118692992): C-crk adapter molecule crk [K04438]
  CRK (118694081): C-crk adapter molecule crk [K04438]
  ARRB1 (118688152): beta-arrestin [K04439]
  MAPK10 (118685805): mitogen-activated protein kinase 8/9/10 (c-Jun N-terminal kinase) [K04440; EC 2.7.11.24]
  MAPK8 (118688103): mitogen-activated protein kinase 8/9/10 (c-Jun N-terminal kinase) [K04440; EC 2.7.11.24]
  MAPK9 (118691929): mitogen-activated protein kinase 8/9/10 (c-Jun N-terminal kinase) [K04440; EC 2.7.11.24]
  MAPK13 (118696285): p38 MAP kinase [K04441; EC 2.7.11.24]
  MAPK14 (118696286): p38 MAP kinase [K04441; EC 2.7.11.24]
  MAPK12 (118697851): p38 MAP kinase [K04441; EC 2.7.11.24]
  MAPK11 (118697853): p38 MAP kinase [K04441; EC 2.7.11.24]
  MAPKAPK5 (118692962): mitogen-activated protein kinase-activated protein kinase 5 [K04442; EC 2.7.11.1]
  MAPKAPK2 (118696412): mitogen-activated protein kinase-activated protein kinase 2 [K04443; EC 2.7.11.1]
  MAPKAPK3 (118691830): mitogen-activated protein kinase-activated protein kinase 3 [K04444; EC 2.7.11.1]
  NFATC1 (118684100): nuclear factor of activated T-cells, cytoplasmic 1 [K04446]
  JUN (118689633): transcription factor AP-1 [K04448]
  JUND (118697020): transcription factor jun-D [K04449]
  MEF2C (118699503): MADS-box transcription enhancer factor 2C [K04454]
  AKT3 (118685737): RAC serine/threonine-protein kinase [K04456; EC 2.7.11.1]
  AKT1 (118687099): RAC serine/threonine-protein kinase [K04456; EC 2.7.11.1]
  PPM1A (118687518): protein phosphatase 1A [K04457; EC 3.1.3.16]
  DUSP4 (118686585): dual specificity protein phosphatase [K04459; EC 3.1.3.16, 3.1.3.48]
  DUSP8 (118686956): dual specificity protein phosphatase [K04459; EC 3.1.3.16, 3.1.3.48]
  DUSP5 (118688551): dual specificity protein phosphatase [K04459; EC 3.1.3.16, 3.1.3.48]
  DUSP7 (118691661): dual specificity protein phosphatase [K04459; EC 3.1.3.16, 3.1.3.48]
  DUSP16 (118698384): dual specificity protein phosphatase [K04459; EC 3.1.3.16, 3.1.3.48]
  PPM1B (118684853): protein phosphatase 1B [K04461; EC 3.1.3.16]
  MECOM (118690329): [histone H3]-lysine9 N-methyltransferase (ecotropic virus integration site 1 protein) [K04462; EC 2.1.1.367]
  MAPK7 (118693251): mitogen-activated protein kinase 7 [K04464; EC 2.7.11.24]
  MAP3K14 (118696696): mitogen-activated protein kinase kinase kinase 14 [K04466; EC 2.7.11.25]
  CHUK (118688281): inhibitor of nuclear factor kappa-B kinase subunit alpha [K04467; EC 2.7.11.10]
  NLK (118694077): nemo like kinase [K04468; EC 2.7.11.24]
  NFKB2 (118688435): nuclear factor of kappa light polypeptide gene enhancer in B-cells 2 [K04469]
  118695114: interleukin 1 beta [K04519]
  INS (118687761): insulin [K04526]
  INSR (118696884): insulin receptor [K04527; EC 2.7.10.1]
  TGFBR1 (118696466): TGF-beta receptor type-1 [K04674; EC 2.7.11.30]
  IL1RAP (118690225): interleukin 1 receptor accessory protein [K04723]
  MYD88 (118701651): myeloid differentiation primary response protein MyD88 [K04729]
  IRAK4 (118697982): interleukin-1 receptor-associated kinase 4 [K04733; EC 2.7.11.1]
  RELA (118701040): transcription factor p65 [K04735]
  CACNA1B (118693467): voltage-dependent calcium channel N type alpha-1B [K04849]
  CACNA1C (118697579): voltage-dependent calcium channel L type alpha-1C [K04850]
  CACNA1D (118691855): voltage-dependent calcium channel L type alpha-1D [K04851]
  CACNA1E (118689621): voltage-dependent calcium channel R type alpha-1E [K04852]
  CACNA1G (118693700): voltage-dependent calcium channel T type alpha-1G [K04854]
  118692511: voltage-dependent calcium channel T type alpha-1H [K04855]
  CACNA1S (118696239): voltage-dependent calcium channel L type alpha-1S [K04857]
  CACNA2D1 (118698230): voltage-dependent calcium channel alpha-2/delta-1 [K04858]
  CACNA2D3 (118691644): voltage-dependent calcium channel alpha-2/delta-3 [K04860]
  CACNG1 (118693666): voltage-dependent calcium channel gamma-1 [K04866]
  CACNG3 (118692499): voltage-dependent calcium channel gamma-3 [K04868]
  CACNG5 (118693665): voltage-dependent calcium channel gamma-5 [K04870]
  ERBB2 (118696780): receptor tyrosine-protein kinase erbB-2 [K05083; EC 2.7.10.1]
  ERBB3 (118697304): receptor tyrosine-protein kinase erbB-3 [K05084; EC 2.7.10.1]
  ERBB4 (118689173): receptor tyrosine-protein kinase erbB-4 [K05085; EC 2.7.10.1]
  IGF1R (118690548): insulin-like growth factor 1 receptor [K05087; EC 2.7.10.1]
  PDGFRB (118692145): platelet-derived growth factor receptor beta [K05089; EC 2.7.10.1]
  CSF1R (118691958): macrophage colony-stimulating factor 1 receptor [K05090; EC 2.7.10.1]
  KIT (118686526): proto-oncogene tyrosine-protein kinase Kit [K05091; EC 2.7.10.1]
  FLT3 (118699868): fms-related tyrosine kinase 3 [K05092; EC 2.7.10.1]
  FGFR2 (118688218): fibroblast growth factor receptor 2 [K05093; EC 2.7.10.1]
  FGFR3 (118686128): fibroblast growth factor receptor 3 [K05094; EC 2.7.10.1]
  FGFR4 (118692288): fibroblast growth factor receptor 4 [K05095; EC 2.7.10.1]
  118698642: FMS-like tyrosine kinase 1 [K05096; EC 2.7.10.1]
  FLT1 (118699877): FMS-like tyrosine kinase 1 [K05096; EC 2.7.10.1]
  FLT4 (118692181): FMS-like tyrosine kinase 4 [K05097; EC 2.7.10.1]
  KDR (118686635): kinase insert domain protein receptor [K05098; EC 2.7.10.1]
  MET (118698415): proto-oncogene tyrosine-protein kinase Met [K05099; EC 2.7.10.1]
  EPHA2 (118694879): Eph receptor A2 [K05103; EC 2.7.10.1]
  TEK (118699528): endothelial-specific receptor tyrosine kinase [K05121; EC 2.7.10.1]
  RET (118688466): proto-oncogene tyrosine-protein kinase Ret [K05126; EC 2.7.10.1]
  VEGFA (118684848): vascular endothelial growth factor A [K05448]
  VEGFC (118686210): vascular endothelial growth factor C/D [K05449]
  VEGFD (118695449): vascular endothelial growth factor C/D [K05449]
  PDGFC (118686648): platelet derived growth factor C/D [K05450]
  PDGFD (118692461): platelet derived growth factor C/D [K05450]
  CSF1 (118696246): macrophage colony-stimulating factor 1 [K05453]
  IGF1 (118698030): insulin-like growth factor 1 [K05459]
  HGF (118697899): hepatocyte growth factor [K05460]
  KITLG (118698182): KIT ligand [K05461]
  EFNA3 (118696151): ephrin-A [K05462]
  EFNA1 (118696152): ephrin-A [K05462]
  EFNA2 (118697107): ephrin-A [K05462]
  EFNA5 (118699484): ephrin-A [K05462]
  ANGPT1 (118701616): angiopoietin 1 [K05465]
  ANGPT2 (118684675): angiopoietin 2 [K05466]
  ANGPT4 (118694805): angiopoietin 4 [K05467]
  PPP3R1 (118685585): serine/threonine-protein phosphatase 2B regulatory subunit [K06268]
  IKBKB (118695191): inhibitor of nuclear factor kappa-B kinase subunit beta [K07209; EC 2.7.11.10]
  IKBKG (118700928): inhibitor of nuclear factor kappa-B kinase subunit gamma [K07210]
  KRAS (118700493): GTPase KRas [K07827]
  NRAS (118696345): GTPase NRas [K07828]
  RRAS2 (118687737): Ras-related protein R-Ras2 [K07830]
  MRAS (118688770): Ras-related protein M-Ras [K07831]
  RAP1B (118697782): Ras-related protein Rap-1B [K07836]
  RAC2 (118697840): Ras-related C3 botulinum toxin substrate 2 [K07860]
  RAPGEF2 (118685860): Rap guanine nucleotide exchange factor 2 [K08018]
  NF1 (118694174): neurofibromin 1 [K08052]
  RASA2 (118690156): Ras GTPase-activating protein 2 [K08053]
  AREG (118686251): amphiregulin [K09782]
  RASGRF2 (118699178): Ras-specific guanine nucleotide-releasing factor 2 [K12326]
  RASGRP3 (118685614): RAS guanyl-releasing protein 3 [K12362]
  TGFB2 (118685220): transforming growth factor beta-2 [K13376]
  TGFB3 (118687205): transforming growth factor beta-3 [K13377]
  IGF2 (118687881): insulin-like growth factor 2 [K13769]
  PGF (118686816): placenta growth factor [K16859]
  NFATC3 (118691193): nuclear factor of activated T-cells, cytoplasmic 3 [K17333]
  DUSP3 (118696761): dual specificity protein phosphatase 3 [K17614; EC 3.1.3.16, 3.1.3.48]
  PTPN5 (118687178): tyrosine-protein phosphatase non-receptor type 5 [K18018; EC 3.1.3.48]
  PRKCB (118692375): classical protein kinase C beta type [K19662; EC 2.7.11.13]
  DUSP1 (118692309): dual specificity protein phosphatase 1 [K21278; EC 3.1.3.16, 3.1.3.48]
  DUSP6 (118698276): dual specificity protein phosphatase 6 [K21946; EC 3.1.3.16, 3.1.3.48]
  FGF23 (118700531): fibroblast growth factor 23 [K22428]
  ARTN (118689665): artemin [K25415]
